DTTP biosynthesis in Candidatus Halobonum tyrrellensis G22

Class: Pyrimidine metabolism. Proteins placed by automatic annotation (unreviewed entries).

Member: thymidylate synthase (EC 2.1.1.45). Genes: thyA (K933_10033, V4HJZ3)
  dUMP + (6R)-5,10-methylene-5,6,7,8-tetrahydrofolate = 7,8-dihydrofolate + dTMP [RHEA:12104]
